Organism: Homo sapiens
Evidence: text mining, prediction, high-throughput screens or automatic expansion of pathway diagrams; not curated as such by hand

Text-mined or predicted regulation:
- Transcription factors without a cited paper, each regulates transcription of [this gene product]: E2F4 [ARACNe-GTEx, PAZAR, DoRothEA confidence D]; EGR1, ETS1, MITF, TFAP2C [PAZAR, DoRothEA confidence D]; ZHX2 [ReMap, DoRothEA confidence D]

Target: TLNRD1
Identifier: Q9H1K6
Protein name: Talin rod domain-containing protein 1